Organism: Jimgerdemannia flammicorona. Proteins placed by automatic annotation (unreviewed entries).

Sub-pathway: NAD(+) from deamido-NAD(+) (L-Gln route)
Step 1 of 1: NAD(+) synthase (glutamine-hydrolyzing) (EC 6.3.5.1). Genes: BC936DRAFT_149570 (A0A433D0K6)
  deamido-NAD(+) + L-glutamine + ATP + H2O = L-glutamate + AMP + diphosphate + NAD(+) + H(+) [RHEA:24384]

Sub-pathway: nicotinamide D-ribonucleotide from 5-phospho-alpha-D-ribose 1-diphosphate and nicotinamide
Step 1 of 1: nicotinamide phosphoribosyltransferase (EC 2.4.2.12). Genes: BC936DRAFT_146218 (A0A433D8T6), BC938DRAFT_478917 (A0A433QM02)
  beta-nicotinamide D-ribonucleotide + diphosphate = 5-phospho-alpha-D-ribose 1-diphosphate + nicotinamide + H(+) [RHEA:16149]

Sub-pathway: NAD(+) from nicotinamide D-ribonucleotide
Step 1 of 1: nicotinamide-nucleotide adenylyltransferase (EC 2.7.7.1). Genes: BC936DRAFT_145894 (A0A433D8V2), BC938DRAFT_479730 (A0A433QKB1)
  beta-nicotinamide D-ribonucleotide + ATP + H(+) = diphosphate + NAD(+) [RHEA:21360]

Sub-pathway: quinolinate from L-kynurenine
Step 1 of 3: kynurenine 3-monooxygenase (EC 1.14.13.9). Genes: BNA4 (BC936DRAFT_141960, A0A433DNG6), BNA4 (BC938DRAFT_476102, A0A433QQY8)
  L-kynurenine + NADPH + O2 + H(+) = 3-hydroxy-L-kynurenine + NADP(+) + H2O [RHEA:20545]
Step 2 of 3: kynureninase (EC 3.7.1.3). Genes: BNA5 (BC936DRAFT_148647, A0A433DKL9)
  L-kynurenine + H2O = anthranilate + L-alanine + H(+) [RHEA:16813]
  3-hydroxy-L-kynurenine + H2O = 3-hydroxyanthranilate + L-alanine + H(+) [RHEA:25143]

Sub-pathway: nicotinate D-ribonucleotide from quinolinate
Step 1 of 1: nicotinate-nucleotide diphosphorylase (carboxylating) (EC 2.4.2.19). Genes: BC936DRAFT_146255 (A0A433D8R4), BC938DRAFT_484190 (A0A433QA98)
  nicotinate beta-D-ribonucleotide + CO2 + diphosphate = quinolinate + 5-phospho-alpha-D-ribose 1-diphosphate + 2 H(+) [RHEA:12733]

Not placed at a step:
Other members. Genes: BC936DRAFT_144159 (A0A432ZY93)

Pathway: NAD(+) biosynthesis (cofactor biosynthesis) in Jimgerdemannia flammicorona.
